Ubiquinone biosynthesis in Kushneria marisflavi

Class: Cofactor biosynthesis. Proteins placed by automatic annotation (unreviewed entries).

Member: 4-hydroxybenzoate polyprenyltransferase (EC 2.5.1.39). Genes: ubiA (B9H00_09380, A0A240UQD8)
  all-trans-octaprenyl diphosphate + 4-hydroxybenzoate = 4-hydroxy-3-(all-trans-octaprenyl)benzoate + diphosphate [RHEA:27782]
Member: 2-methoxy-6-polyprenyl-1,4-benzoquinol methylase (EC 2.1.1.201); demethylmenaquinone methyltransferase (EC 2.1.1.163). Genes: ubiE (B9H00_12625, A0A240URQ8)
  a 2-methoxy-6-(all-trans-polyprenyl)benzene-1,4-diol + S-adenosyl-L-methionine = a 5-methoxy-2-methyl-3-(all-trans-polyprenyl)benzene-1,4-diol + S-adenosyl-L-homocysteine + H(+) [RHEA:28286]
  a 2-demethylmenaquinol + S-adenosyl-L-methionine = a menaquinol + S-adenosyl-L-homocysteine + H(+) [RHEA:42640]
Member: 4-hydroxy-3-polyprenylbenzoate decarboxylase (EC 4.1.1.98). Genes: ubiD (B9H00_12550, A0A240URW7)
  a 4-hydroxy-3-(all-trans-polyprenyl)benzoate + H(+) = a 2-(all-trans-polyprenyl)phenol + CO2 [RHEA:41680]
Member: 3-demethylubiquinol 3-O-methyltransferase (EC 2.1.1.64); 2-polyprenyl-6-hydroxyphenol methylase (EC 2.1.1.222). Genes: ubiG (B9H00_00180, A0A240UKV6)
  a 3-demethylubiquinol + S-adenosyl-L-methionine = a ubiquinol + S-adenosyl-L-homocysteine + H(+) [RHEA:44380]
  a 3-(all-trans-polyprenyl)benzene-1,2-diol + S-adenosyl-L-methionine = a 2-methoxy-6-(all-trans-polyprenyl)phenol + S-adenosyl-L-homocysteine + H(+) [RHEA:31411]
Other members. Genes: B9H00_08165 (A0A240UNH4), B9H00_08005 (A0A240UPK5), ubiK (B9H00_07735, A0A240UPL4), B9H00_08000 (A0A240UPN6), ubiB (B9H00_12615, A0A240UQN2), ubiJ (B9H00_12620, A0A240UUN1)
